Regulon: Bradi1g10047 targets (part 1 of 3)
Species: Brachypodium distachyon
Database: PlantRegMap
Method: promoter scan with the factor's binding motif, no further support

Genes with the motif in their promoter (5779):
Bradi3g17326, Bradi2g46320, Bradi3g40890, Bradi5g19550, Bradi1g46450, Bradi1g50840, Bradi1g30920, Bradi2g32062, Bradi3g36020, Bradi3g41389, Bradi1g46330, Bradi5g17770, Bradi1g00517, Bradi2g61842, Bradi3g37825, Bradi5g23242, Bradi4g43211, Bradi1g74000, Bradi2g31276, Bradi2g06010, Bradi1g37453, Bradi2g41610, Bradi2g06240, Bradi2g58580, Bradi1g15070,
Bradi2g50142, Bradi5g14497, Bradi4g41240, Bradi1g18430, Bradi5g25240, Bradi3g40096, Bradi3g10350, Bradi3g46100, Bradi1g43938, Bradi2g01724, Bradi4g22254, Bradi3g23167, Bradi5g25960, Bradi2g17480, Bradi2g62690, Bradi4g21764, Bradi5g21310, Bradi3g00830, Bradi2g26952, Bradi5g23900, Bradi4g16630, Bradi3g48520, Bradi3g15535, Bradi3g07430, Bradi1g35448,
Bradi5g15730, Bradi4g09252, Bradi1g48850, Bradi5g12697, Bradi3g15541, Bradi4g43050, Bradi3g26827, Bradi4g42600, Bradi5g14420, Bradi4g02150, Bradi2g42758, Bradi3g29847, Bradi1g10180, Bradi1g60730, Bradi5g13455, Bradi5g23437, Bradi1g64652, Bradi2g38390, Bradi3g36970, Bradi4g35490, Bradi1g30661, Bradi1g66790, Bradi3g21944, Bradi2g16555, Bradi3g54460,
Bradi1g29900, Bradi5g03889, Bradi1g66740, Bradi1g00362, Bradi4g24216, Bradi2g37795, Bradi3g34191, Bradi3g43615, Bradi4g28590, Bradi2g56706, Bradi1g47570, Bradi3g54150, Bradi2g56320, Bradi3g13550, Bradi1g45220, Bradi3g08974, Bradi1g54570, Bradi1g08977, Bradi2g04733, Bradi3g06440, Bradi5g14026, Bradi1g24250, Bradi3g34617, Bradi1g32466, Bradi4g15018,
Bradi1g36847, Bradi4g26437, Bradi3g16920, Bradi3g46590, Bradi4g29006, Bradi3g37240, Bradi3g58300, Bradi1g46813, Bradi1g77900, Bradi1g77312, Bradi1g22880, Bradi1g59500, Bradi2g04180, Bradi2g24891, Bradi2g40120, Bradi2g61065, Bradi2g41000, Bradi4g27470, Bradi1g59820, Bradi2g57060, Bradi4g00800, Bradi3g52307, Bradi1g45747, Bradi1g70610, Bradi2g51860,
Bradi3g34180, Bradi4g36535, Bradi2g06150, Bradi2g58570, Bradi1g68750, Bradi1g65820, Bradi4g03571, Bradi3g44260, Bradi1g00450, Bradi3g13590, Bradi1g15530, Bradi3g22778, Bradi3g50508, Bradi2g10060, Bradi1g43460, Bradi4g41590, Bradi5g24500, Bradi1g02487, Bradi1g19670, Bradi4g41685, Bradi4g18836, Bradi1g39090, Bradi4g44690, Bradi3g59660, Bradi1g66182,
Bradi3g26190, Bradi3g05220, Bradi2g54697, Bradi4g04730, Bradi2g35703, Bradi2g41420, Bradi3g26910, Bradi3g06807, Bradi1g21280, Bradi5g08877, Bradi2g56802, Bradi1g23915, Bradi3g13345, Bradi3g14057, Bradi3g15783, Bradi4g26240, Bradi2g40400, Bradi2g09730, Bradi1g43940, Bradi1g53476, Bradi5g09230, Bradi3g44930, Bradi3g60407, Bradi1g45861, Bradi1g42713,
Bradi2g61490, Bradi2g37760, Bradi1g12470, Bradi1g33506, Bradi1g78720, Bradi3g23235, Bradi2g32260, Bradi5g24580, Bradi3g37047, Bradi3g15175, Bradi3g29930, Bradi1g10300, Bradi4g41160, Bradi3g40775, Bradi2g37920, Bradi4g34924, Bradi3g28513, Bradi4g41760, Bradi1g44262, Bradi2g22194, Bradi2g00560, Bradi3g30265, Bradi1g58694, Bradi2g55860, Bradi5g01602,
Bradi3g41600, Bradi2g58003, Bradi2g15990, Bradi1g64240, Bradi1g65940, Bradi4g14787, Bradi3g23280, Bradi3g16670, Bradi4g06017, Bradi3g54940, Bradi2g34314, Bradi3g58715, Bradi3g00387, Bradi3g30150, Bradi4g13523, Bradi1g07630, Bradi2g39695, Bradi1g05813, Bradi5g09126, Bradi2g36596, Bradi3g09520, Bradi3g19470, Bradi1g15940, Bradi3g46247, Bradi1g05827,
Bradi3g55000, Bradi4g02647, Bradi1g21410, Bradi1g35483, Bradi3g60050, Bradi1g02306, Bradi1g07950, Bradi3g05091, Bradi3g06260, Bradi5g16625, Bradi1g11357, Bradi3g48637, Bradi4g02231, Bradi3g42860, Bradi1g11090, Bradi1g74287, Bradi3g00721, Bradi1g47700, Bradi5g14650, Bradi1g31400, Bradi3g20640, Bradi1g13361, Bradi5g22710, Bradi1g30550, Bradi2g27778,
Bradi1g69136, Bradi3g02990, Bradi2g53010, Bradi5g25113, Bradi2g09170, Bradi2g15630, Bradi2g50056, Bradi2g18780, Bradi3g15067, Bradi3g59337, Bradi3g52175, Bradi3g16390, Bradi2g19997, Bradi2g36417, Bradi1g19713, Bradi3g59057, Bradi5g21840, Bradi2g21300, Bradi1g66090, Bradi1g31820, Bradi1g48820, Bradi4g28451, Bradi1g49980, Bradi5g22830, Bradi1g71180,
Bradi3g38260, Bradi4g43230, Bradi2g06830, Bradi4g10455, Bradi1g27010, Bradi4g19040, Bradi4g07110, Bradi1g43502, Bradi2g33900, Bradi5g07910, Bradi1g36387, Bradi2g14830, Bradi5g18000, Bradi1g50280, Bradi3g22115, Bradi5g04650, Bradi3g28530, Bradi1g27940, Bradi2g34140, Bradi1g14615, Bradi1g62561, Bradi2g09915, Bradi2g46240, Bradi4g42155, Bradi2g51490,
Bradi1g52646, Bradi1g70800, Bradi1g20630, Bradi3g11512, Bradi3g23195, Bradi1g62590, Bradi4g31630, Bradi3g08850, Bradi3g37040, Bradi1g63660, Bradi5g01872, Bradi4g37090, Bradi1g59795, Bradi2g26260, Bradi4g44667, Bradi4g41410, Bradi1g21237, Bradi2g48830, Bradi5g23135, Bradi4g17435, Bradi3g08210, Bradi4g31063, Bradi4g28763, Bradi3g17950, Bradi1g56263,
Bradi1g54620, Bradi1g14340, Bradi4g31120, Bradi2g35510, Bradi4g11157, Bradi2g45835, Bradi4g04290, Bradi4g38980, Bradi4g37470, Bradi5g18413, Bradi4g24120, Bradi4g09997, Bradi5g26961, Bradi4g15400, Bradi4g03497, Bradi5g23815, Bradi2g22921, Bradi2g17899, Bradi5g17330, Bradi3g58040, Bradi1g60540, Bradi1g28486, Bradi3g33600, Bradi4g14582, Bradi1g19050,
Bradi1g72120, Bradi3g28120, Bradi2g59260, Bradi2g01890, Bradi2g10816, Bradi1g48931, Bradi2g25640, Bradi3g14891, Bradi2g53561, Bradi1g43396, Bradi4g15360, Bradi3g55370, Bradi3g30505, Bradi1g03930, Bradi4g33130, Bradi2g58860, Bradi4g13060, Bradi4g19060, Bradi3g04890, Bradi2g35578, Bradi2g34710, Bradi1g14850, Bradi2g12700, Bradi4g02880, Bradi3g37210,
Bradi3g25093, Bradi1g13270, Bradi2g26420, Bradi2g60926, Bradi2g43230, Bradi5g08140, Bradi3g54387, Bradi1g37940, Bradi3g35165, Bradi4g10353, Bradi2g42690, Bradi1g24625, Bradi4g30190, Bradi1g33800, Bradi3g48042, Bradi1g69890, Bradi4g09646, Bradi1g18890, Bradi3g26660, Bradi4g23380, Bradi2g62092, Bradi3g16106, Bradi1g30230, Bradi3g36906, Bradi1g45886,
Bradi1g42320, Bradi1g44570, Bradi2g61636, Bradi2g14710, Bradi1g05260, Bradi1g26640, Bradi1g30260, Bradi5g22440, Bradi1g60660, Bradi1g77435, Bradi4g28107, Bradi3g01330, Bradi5g03036, Bradi2g20897, Bradi2g22170, Bradi1g48440, Bradi2g34240, Bradi3g10750, Bradi1g15180, Bradi3g30233, Bradi1g66916, Bradi4g24635, Bradi1g42800, Bradi5g10440, Bradi2g46380,
Bradi4g02747, Bradi3g14946, Bradi1g28300, Bradi2g59057, Bradi1g16527, Bradi1g04270, Bradi1g17220, Bradi1g37646, Bradi4g14980, Bradi3g00471, Bradi5g07920, Bradi2g18510, Bradi2g52101, Bradi3g27790, Bradi3g15240, Bradi2g46625, Bradi1g10670, Bradi1g53790, Bradi3g06566, Bradi4g27117, Bradi1g31547, Bradi2g41585, Bradi4g07950, Bradi3g35170, Bradi4g27240,
Bradi3g40110, Bradi2g49980, Bradi1g42404, Bradi1g60460, Bradi4g13403, Bradi4g16750, Bradi3g21460, Bradi3g21411, Bradi3g10770, Bradi1g74250, Bradi3g18061, Bradi3g12350, Bradi1g69393, Bradi5g07390, Bradi3g44947, Bradi1g49862, Bradi5g25340, Bradi4g42040, Bradi4g12060, Bradi1g07737, Bradi2g41600, Bradi2g00860, Bradi5g14570, Bradi3g36630, Bradi4g41597,
Bradi2g00440, Bradi4g16710, Bradi5g19853, Bradi2g07590, Bradi2g62572, Bradi3g14980, Bradi1g25780, Bradi3g01680, Bradi4g16426, Bradi3g28410, Bradi2g42137, Bradi3g14181, Bradi4g10720, Bradi1g18607, Bradi4g37097, Bradi1g02450, Bradi5g13034, Bradi5g00800, Bradi3g54450, Bradi1g56970, Bradi2g58742, Bradi4g09648, Bradi1g07660, Bradi4g10068, Bradi1g66310,
Bradi3g38747, Bradi4g24937, Bradi3g19300, Bradi2g47367, Bradi1g18793, Bradi2g61240, Bradi4g26125, Bradi3g00400, Bradi2g14160, Bradi1g24580, Bradi2g14840, Bradi1g36880, Bradi1g74900, Bradi3g26040, Bradi3g18130, Bradi3g29535, Bradi1g02040, Bradi1g59883, Bradi1g23630, Bradi1g51732, Bradi2g17606, Bradi1g05490, Bradi1g05560, Bradi3g15125, Bradi3g37090,
Bradi1g03925, Bradi3g32520, Bradi4g37046, Bradi2g58460, Bradi3g22044, Bradi1g50170, Bradi3g24667, Bradi3g31760, Bradi3g27825, Bradi3g08790, Bradi3g31620, Bradi1g43087, Bradi4g44797, Bradi4g43700, Bradi1g08540, Bradi3g10010, Bradi3g41205, Bradi4g15337, Bradi5g24420, Bradi5g26170, Bradi3g28070, Bradi2g48663, Bradi3g54740, Bradi1g43430, Bradi1g22260,
Bradi4g17020, Bradi2g39641, Bradi5g25920, Bradi3g59215, Bradi5g11750, Bradi1g49015, Bradi3g03532, Bradi1g07910, Bradi3g58730, Bradi2g18997, Bradi3g36000, Bradi3g10990, Bradi3g51330, Bradi2g56520, Bradi1g46247, Bradi3g19875, Bradi2g40000, Bradi3g14500, Bradi3g18470, Bradi3g47936, Bradi1g25612, Bradi2g15950, Bradi2g21980, Bradi3g33728, Bradi2g43160,
Bradi3g52200, Bradi4g18383, Bradi2g48810, Bradi4g33810, Bradi1g27140, Bradi2g21160, Bradi1g55380, Bradi1g32920, Bradi1g29446, Bradi4g12962, Bradi1g42756, Bradi1g70880, Bradi2g48431, Bradi1g74087, Bradi4g16847, Bradi4g43538, Bradi1g12650, Bradi3g42877, Bradi4g06621, Bradi4g30630, Bradi3g55900, Bradi3g49260, Bradi3g33277, Bradi1g46860, Bradi1g07960,
Bradi1g66893, Bradi4g23440, Bradi2g49850, Bradi2g14350, Bradi1g06290, Bradi1g32741, Bradi1g42556, Bradi1g10480, Bradi3g49817, Bradi4g14730, Bradi1g56620, Bradi5g26485, Bradi2g37487, Bradi2g35660, Bradi2g57027, Bradi4g13375, Bradi3g32865, Bradi2g46980, Bradi1g03191, Bradi2g41490, Bradi2g01450, Bradi2g01466, Bradi3g42650, Bradi4g13725, Bradi1g53815,
Bradi1g76270, Bradi2g60960, Bradi3g21990, Bradi2g14750, Bradi3g42713, Bradi5g16091, Bradi4g27600, Bradi3g12560, Bradi2g56620, Bradi1g72640, Bradi5g20540, Bradi3g31115, Bradi3g18572, Bradi1g25487, Bradi1g61653, Bradi1g37205, Bradi4g10295, Bradi3g05360, Bradi1g45230, Bradi2g16670, Bradi4g13420, Bradi3g32036, Bradi4g01350, Bradi3g28592, Bradi5g03477,
Bradi1g49230, Bradi1g14710, Bradi2g48090, Bradi2g26380, Bradi2g06420, Bradi4g28350, Bradi2g32225, Bradi1g61800, Bradi2g13986, Bradi3g56132, Bradi2g14180, Bradi5g03615, Bradi4g22862, Bradi2g05620, Bradi1g52860, Bradi1g34050, Bradi1g74630, Bradi4g44260, Bradi4g37790, Bradi5g09460, Bradi3g15490, Bradi4g21106, Bradi4g00250, Bradi2g26480, Bradi3g58240,
Bradi1g71373, Bradi4g30827, Bradi2g03070, Bradi2g58967, Bradi3g13260, Bradi5g08446, Bradi1g53654, Bradi4g30617, Bradi4g19570, Bradi1g63980, Bradi2g54590, Bradi2g60630, Bradi3g57700, Bradi1g16920, Bradi2g20580, Bradi4g22805, Bradi3g04080, Bradi2g40090, Bradi1g65800, Bradi4g45531, Bradi2g51836, Bradi3g03317, Bradi3g38050, Bradi2g36350, Bradi5g13180,
Bradi4g01710, Bradi3g51781, Bradi2g54595, Bradi2g20123, Bradi2g60143, Bradi4g27190, Bradi3g20090, Bradi1g62890, Bradi4g30290, Bradi5g19301, Bradi3g58067, Bradi4g25826, Bradi3g06402, Bradi2g24896, Bradi2g24710, Bradi1g31987, Bradi2g62140, Bradi1g35400, Bradi3g51800, Bradi2g56806, Bradi4g29021, Bradi2g15601, Bradi4g02168, Bradi1g70090, Bradi2g30321,
Bradi1g53650, Bradi4g30480, Bradi5g02340, Bradi2g59420, Bradi1g55105, Bradi3g28877, Bradi1g33450, Bradi3g52040, Bradi2g16460, Bradi3g34990, Bradi3g47985, Bradi3g52830, Bradi5g01135, Bradi1g44385, Bradi5g09281, Bradi2g31600, Bradi4g22760, Bradi2g05065, Bradi1g54100, Bradi5g01189, Bradi2g26351, Bradi1g72790, Bradi2g38192, Bradi5g13790, Bradi1g46780,
Bradi1g51700, Bradi3g27170, Bradi2g49412, Bradi4g26530, Bradi1g23080, Bradi1g76120, Bradi1g49698, Bradi4g31410, Bradi5g21300, Bradi4g19168, Bradi1g47036, Bradi1g39097, Bradi1g51507, Bradi1g48939, Bradi1g21400, Bradi1g63190, Bradi3g05611, Bradi1g50020, Bradi4g22220, Bradi1g77770, Bradi3g36860, Bradi3g10067, Bradi3g34240, Bradi2g54222, Bradi2g22360,
Bradi1g63495, Bradi3g04580, Bradi1g17230, Bradi2g32240, Bradi1g48921, Bradi1g01590, Bradi3g15510, Bradi1g07160, Bradi3g36590, Bradi1g47857, Bradi2g14970, Bradi1g76726, Bradi4g26655, Bradi3g49610, Bradi1g48410, Bradi4g42595, Bradi2g17010, Bradi3g21670, Bradi1g57900, Bradi3g43880, Bradi1g15880, Bradi1g69080, Bradi1g04950, Bradi1g48080, Bradi4g09238,
Bradi2g14700, Bradi3g59700, Bradi1g31430, Bradi4g02760, Bradi3g44470, Bradi1g65961, Bradi2g41910, Bradi2g07140, Bradi4g24630, Bradi4g33416, Bradi1g31640, Bradi5g00980, Bradi1g55600, Bradi2g22535, Bradi5g25767, Bradi3g13585, Bradi3g13860, Bradi1g05130, Bradi1g73200, Bradi3g45140, Bradi3g04754, Bradi1g31470, Bradi4g36720, Bradi4g12001, Bradi3g45164,
Bradi1g34950, Bradi3g55230, Bradi5g07650, Bradi4g38630, Bradi1g65700, Bradi4g28767, Bradi3g41350, Bradi2g24385, Bradi2g11107, Bradi1g44870, Bradi5g25691, Bradi4g05170, Bradi4g17370, Bradi1g37783, Bradi4g36517, Bradi1g33508, Bradi4g03665, Bradi1g76950, Bradi1g44096, Bradi4g07390, Bradi3g35513, Bradi2g36862, Bradi2g11260, Bradi1g08217, Bradi1g47367,
Bradi1g34490, Bradi1g46525, Bradi4g40517, Bradi2g18452, Bradi5g06632, Bradi4g23367, Bradi1g05328, Bradi4g10934, Bradi5g27675, Bradi3g47920, Bradi1g28280, Bradi4g16446, Bradi3g25670, Bradi2g21185, Bradi1g44430, Bradi1g18482, Bradi2g56810, Bradi1g05397, Bradi3g57190, Bradi5g20461, Bradi2g16950, Bradi1g46750, Bradi3g40610, Bradi3g34961, Bradi2g39111,
Bradi3g10422, Bradi4g42083, Bradi5g17281, Bradi1g31765, Bradi4g39167, Bradi3g45760, Bradi3g54177, Bradi2g28890, Bradi2g61180, Bradi1g01750, Bradi4g35110, Bradi2g35743, Bradi2g39895, Bradi2g26640, Bradi3g61016, Bradi4g45120, Bradi3g10105, Bradi3g55277, Bradi3g55480, Bradi4g01595, Bradi3g09890, Bradi3g32873, Bradi1g59042, Bradi5g13602, Bradi5g07740,
Bradi1g29083, Bradi3g58290, Bradi2g13280, Bradi1g11465, Bradi2g58000, Bradi3g47080, Bradi3g29512, Bradi3g32656, Bradi3g51290, Bradi3g19477, Bradi1g55677, Bradi1g66150, Bradi1g08607, Bradi1g48173, Bradi5g16893, Bradi2g12810, Bradi4g22801, Bradi1g29760, Bradi3g11145, Bradi4g02060, Bradi5g27414, Bradi4g03867, Bradi3g03926, Bradi1g06660, Bradi1g10120,
Bradi4g05960, Bradi4g12770, Bradi2g33230, Bradi1g50968, Bradi1g14550, Bradi1g61340, Bradi2g41220, Bradi1g07306, Bradi1g29443, Bradi1g21130, Bradi4g21811, Bradi2g50710, Bradi3g01700, Bradi5g08779, Bradi3g03480, Bradi1g10422, Bradi1g01397, Bradi2g57783, Bradi1g09187, Bradi4g14040, Bradi4g07956, Bradi2g37830, Bradi1g34327, Bradi3g14880, Bradi2g37521,
Bradi4g10095, Bradi3g26498, Bradi1g73990, Bradi4g08917, Bradi3g40320, Bradi41430s00200, Bradi2g03985, Bradi1g21966, Bradi2g25076, Bradi1g46682, Bradi4g41850, Bradi2g00890, Bradi1g22520, Bradi4g05523, Bradi2g21067, Bradi4g29796, Bradi4g41137, Bradi4g30500, Bradi3g38342, Bradi4g11289, Bradi1g54499, Bradi4g32500, Bradi1g54983, Bradi1g48988, Bradi4g11400,
Bradi1g52407, Bradi3g39820, Bradi1g12510, Bradi1g33950, Bradi4g42320, Bradi5g13816, Bradi4g41580, Bradi4g28430, Bradi3g21470, Bradi1g35190, Bradi3g10985, Bradi5g09323, Bradi2g09790, Bradi2g51842, Bradi4g03018, Bradi3g30410, Bradi3g06860, Bradi1g65571, Bradi1g77680, Bradi5g13320, Bradi5g17565, Bradi4g02882, Bradi2g00610, Bradi3g06120, Bradi1g75970,
Bradi5g08930, Bradi2g27174, Bradi1g31180, Bradi3g48997, Bradi2g17911, Bradi1g78475, Bradi2g04660, Bradi1g06650, Bradi3g28065, Bradi2g51565, Bradi1g50980, Bradi1g68237, Bradi2g04480, Bradi1g36190, Bradi3g36380, Bradi3g19042, Bradi1g65450, Bradi5g02510, Bradi2g50590, Bradi3g50370, Bradi1g16240, Bradi2g08160, Bradi4g02040, Bradi4g25998, Bradi3g40147,
Bradi1g43196, Bradi1g54007, Bradi5g09300, Bradi3g45005, Bradi3g28775, Bradi2g58195, Bradi1g44470, Bradi3g32140, Bradi1g17160, Bradi1g42630, Bradi3g07140, Bradi1g56823, Bradi1g47940, Bradi1g20290, Bradi3g41320, Bradi1g06530, Bradi1g20900, Bradi1g12431, Bradi5g21790, Bradi4g04850, Bradi1g10430, Bradi2g48400, Bradi3g27370, Bradi1g47660, Bradi3g46066,
Bradi3g19735, Bradi5g10260, Bradi1g32747, Bradi5g13370, Bradi2g35300, Bradi2g00783, Bradi3g39970, Bradi4g16611, Bradi3g22410, Bradi1g09240, Bradi4g34460, Bradi5g03960, Bradi2g11355, Bradi2g21500, Bradi2g56281, Bradi4g27245, Bradi2g43460, Bradi1g13777, Bradi2g20430, Bradi3g17302, Bradi1g02440, Bradi3g21710, Bradi3g10437, Bradi3g32086, Bradi3g42925,
Bradi5g08390, Bradi3g32090, Bradi4g17287, Bradi3g42700, Bradi2g08000, Bradi1g14410, Bradi1g19698, Bradi1g78717, Bradi4g45050, Bradi5g15767, Bradi1g55287, Bradi1g43590, Bradi2g50962, Bradi5g27445, Bradi5g26650, Bradi3g18451, Bradi1g28100, Bradi1g77520, Bradi5g19600, Bradi1g77955, Bradi3g39050, Bradi1g38330, Bradi1g60672, Bradi4g14990, Bradi4g41890,
Bradi4g36790, Bradi1g03650, Bradi2g49350, Bradi3g09680, Bradi1g13920, Bradi1g18920, Bradi2g22020, Bradi1g68540, Bradi5g03483, Bradi5g10600, Bradi1g75975, Bradi4g28460, Bradi4g34250, Bradi5g26310, Bradi1g45445, Bradi5g17430, Bradi1g44740, Bradi1g76617, Bradi1g20805, Bradi4g38000, Bradi1g23250, Bradi3g27660, Bradi3g47560, Bradi1g35370, Bradi1g65360,
Bradi1g54082, Bradi3g57342, Bradi3g05076, Bradi5g18950, Bradi3g30651, Bradi5g16450, Bradi1g70740, Bradi3g30110, Bradi1g36711, Bradi4g35280, Bradi5g19710, Bradi1g25670, Bradi3g60378, Bradi1g57222, Bradi4g13406, Bradi1g50590, Bradi2g02000, Bradi4g17526, Bradi1g47920, Bradi2g58960, Bradi1g19036, Bradi5g18200, Bradi4g28890, Bradi3g29490, Bradi1g64453,
Bradi5g20980, Bradi4g23820, Bradi3g44500, Bradi3g17077, Bradi1g78775, Bradi1g23935, Bradi2g24957, Bradi1g41651, Bradi1g26590, Bradi3g45770, Bradi4g01190, Bradi2g25566, Bradi1g44440, Bradi1g57160, Bradi4g13528, Bradi3g14290, Bradi1g35990, Bradi2g24795, Bradi4g04390, Bradi1g09020, Bradi2g09970, Bradi2g46920, Bradi3g30800, Bradi2g19590, Bradi5g10860,
Bradi2g20612, Bradi1g26736, Bradi1g61740, Bradi4g32320, Bradi2g56130, Bradi4g12666, Bradi2g34102, Bradi1g48965, Bradi4g08110, Bradi3g48140, Bradi2g26556, Bradi4g02860, Bradi3g28367, Bradi2g34730, Bradi3g30360, Bradi5g08861, Bradi3g22920, Bradi4g43350, Bradi1g00438, Bradi4g09827, Bradi1g08871, Bradi3g03953, Bradi2g00870, Bradi1g52390, Bradi3g35723,
Bradi3g39520, Bradi2g33100, Bradi1g51170, Bradi2g01146, Bradi2g27752, Bradi4g10350, Bradi2g55935, Bradi2g07170, Bradi2g56510, Bradi1g26277, Bradi3g00920, Bradi5g03086, Bradi1g01936, Bradi2g59720, Bradi5g02490, Bradi3g04630, Bradi1g42410, Bradi2g14590, Bradi3g38897, Bradi5g03643, Bradi1g24850, Bradi4g33557, Bradi5g15840, Bradi3g01620, Bradi1g35080,
Bradi4g43717, Bradi1g23851, Bradi2g24110, Bradi1g59501, Bradi4g26548, Bradi4g08380, Bradi4g30892, Bradi5g11190, Bradi4g30200, Bradi2g48330, Bradi4g04670, Bradi4g08732, Bradi4g16512, Bradi3g34524, Bradi4g18390, Bradi4g17233, Bradi1g16151, Bradi5g21857, Bradi2g32775, Bradi3g39070, Bradi5g19330, Bradi1g07190, Bradi4g18891, Bradi2g58640, Bradi1g69176,
Bradi3g53100, Bradi1g56640, Bradi3g14480, Bradi2g06220, Bradi4g20193, Bradi5g15950, Bradi3g39273, Bradi1g13650, Bradi4g31030, Bradi3g00852, Bradi3g28890, Bradi1g32260, Bradi4g08815, Bradi2g31850, Bradi5g26100, Bradi4g08500, Bradi1g31112, Bradi2g39235, Bradi2g12120, Bradi1g65060, Bradi1g25057, Bradi3g09441, Bradi1g02560, Bradi1g30720, Bradi2g22367,
Bradi2g49930, Bradi5g09310, Bradi1g63605, Bradi1g38200, Bradi2g16175, Bradi2g39560, Bradi1g22140, Bradi3g03080, Bradi2g27868, Bradi3g43760, Bradi2g52881, Bradi4g37923, Bradi3g44580, Bradi3g06577, Bradi1g69450, Bradi3g37156, Bradi3g32020, Bradi4g43547, Bradi1g75599, Bradi4g37804, Bradi1g28273, Bradi2g44095, Bradi1g48625, Bradi1g56704, Bradi5g19620,
Bradi2g57317, Bradi2g24181, Bradi2g59630, Bradi3g30140, Bradi4g41480, Bradi4g16940, Bradi5g25580, Bradi5g26808, Bradi2g12160, Bradi1g36550, Bradi2g34587, Bradi2g22831, Bradi1g58706, Bradi1g32610, Bradi4g39080, Bradi4g02660, Bradi2g41953, Bradi1g41871, Bradi1g61897, Bradi1g41780, Bradi3g16130, Bradi1g19770, Bradi3g25895, Bradi2g36179, Bradi2g13416,
Bradi1g76390, Bradi1g22560, Bradi1g27410, Bradi4g42393, Bradi2g18660, Bradi1g66620, Bradi4g05680, Bradi3g05240, Bradi5g19160, Bradi1g78610, Bradi1g27060, Bradi1g13610, Bradi4g11143, Bradi1g64127, Bradi3g60830, Bradi2g09331, Bradi2g02320, Bradi4g33910, Bradi4g32590, Bradi3g02252, Bradi4g28627, Bradi4g06360, Bradi1g49306, Bradi1g08326, Bradi4g24463,
Bradi3g49877, Bradi2g12280, Bradi1g63710, Bradi4g29870, Bradi2g58800, Bradi2g46107, Bradi3g60594, Bradi5g05150, Bradi4g16000, Bradi5g27367, Bradi2g14480, Bradi1g70450, Bradi4g00330, Bradi4g40830, Bradi1g50860, Bradi2g45352, Bradi1g51300, Bradi4g33035, Bradi5g19665, Bradi3g35790, Bradi2g38877, Bradi4g27370, Bradi1g10525, Bradi5g07300, Bradi1g41010,
Bradi3g31350, Bradi2g50120, Bradi5g06620, Bradi3g17000, Bradi5g24890, Bradi2g19935, Bradi1g65130, Bradi2g10950, Bradi1g02100, Bradi5g14720, Bradi4g44050, Bradi1g00455, Bradi4g14190, Bradi2g17465, Bradi1g71100, Bradi2g61340, Bradi5g24470, Bradi1g21190, Bradi1g09220, Bradi1g12693, Bradi1g17190, Bradi1g46083, Bradi4g22230, Bradi4g01410, Bradi1g27402,
Bradi1g70480, Bradi5g19130, Bradi3g20610, Bradi1g00887, Bradi1g46350, Bradi5g12360, Bradi2g02456, Bradi4g30260, Bradi4g02554, Bradi2g60350, Bradi1g01710, Bradi3g20460, Bradi2g30470, Bradi2g12030, Bradi3g61056, Bradi3g35540, Bradi3g00491, Bradi1g35500, Bradi5g15523, Bradi1g50245, Bradi1g69446, Bradi1g37242, Bradi4g30785, Bradi3g31040, Bradi5g21810,
Bradi4g41840, Bradi1g28870, Bradi3g41060, Bradi1g35000, Bradi2g35367, Bradi1g26607, Bradi3g22560, Bradi1g06315, Bradi3g02247, Bradi1g02770, Bradi1g55830, Bradi2g61880, Bradi3g34400, Bradi4g23662, Bradi1g76020, Bradi5g21010, Bradi5g15445, Bradi3g29324, Bradi5g26140, Bradi3g30647, Bradi4g17951, Bradi4g03670, Bradi3g35500, Bradi1g03180, Bradi1g23000,
Bradi2g10220, Bradi4g08930, Bradi2g03216, Bradi3g60600, Bradi4g28760, Bradi4g17234, Bradi4g01570, Bradi3g29247, Bradi5g20240, Bradi1g22600, Bradi1g78290, Bradi3g33612, Bradi3g08127, Bradi2g24975, Bradi4g15735, Bradi2g22220, Bradi4g02130, Bradi5g19880, Bradi1g08333, Bradi2g20240, Bradi4g28870, Bradi1g24970, Bradi3g52096, Bradi3g32870, Bradi3g25528,
Bradi3g46294, Bradi2g02340, Bradi4g35317, Bradi2g37881, Bradi4g13935, Bradi4g05517, Bradi1g14820, Bradi5g16700, Bradi1g08340, Bradi5g06992, Bradi3g24425, Bradi1g36720, Bradi1g68360, Bradi3g51660, Bradi2g57558, Bradi5g07365, Bradi2g11664, Bradi3g24710, Bradi1g73016, Bradi4g39278, Bradi2g55550, Bradi3g08380, Bradi4g11630, Bradi2g55780, Bradi1g00820,
Bradi1g06550, Bradi1g08025, Bradi1g20150, Bradi2g01600, Bradi4g37797, Bradi2g60541, Bradi3g40240, Bradi3g50240, Bradi4g27660, Bradi1g20020, Bradi5g21510, Bradi2g04240, Bradi2g60240, Bradi5g13190, Bradi3g31110, Bradi2g13337, Bradi1g54955, Bradi3g09320, Bradi4g36023, Bradi2g34507, Bradi1g55400, Bradi3g47000, Bradi2g09160, Bradi4g24690, Bradi4g38090,
Bradi4g37030, Bradi1g05941, Bradi2g38567, Bradi3g35100, Bradi3g42220, Bradi1g21560, Bradi5g03644, Bradi1g48943, Bradi2g21396, Bradi2g11166, Bradi2g02041, Bradi1g07680, Bradi1g19540, Bradi3g37600, Bradi1g62800, Bradi1g36580, Bradi1g25460, Bradi1g02310, Bradi1g21337, Bradi5g22961, Bradi1g15740, Bradi3g41140, Bradi2g15147, Bradi1g71810, Bradi3g02840,
Bradi5g26600, Bradi1g00497, Bradi2g39361, Bradi5g06147, Bradi3g40343, Bradi3g20145, Bradi3g53170, Bradi3g23340, Bradi2g08634, Bradi1g35956, Bradi4g16840, Bradi4g03860, Bradi1g37876, Bradi3g46920, Bradi5g10080, Bradi2g22040, Bradi4g44734, Bradi4g09127, Bradi4g07000, Bradi2g43150, Bradi1g44980, Bradi3g46830, Bradi1g40780, Bradi1g51240, Bradi5g00690,
Bradi5g25947, Bradi5g03651, Bradi4g37570, Bradi1g65964, Bradi3g28740, Bradi1g54545, Bradi1g44015, Bradi3g00670, Bradi4g10250, Bradi4g02877, Bradi4g17023, Bradi4g35156, Bradi4g37568, Bradi2g21970, Bradi5g12640, Bradi1g06580, Bradi3g37000, Bradi1g59902, Bradi4g13864, Bradi4g05110, Bradi2g00800, Bradi1g25240, Bradi5g19017, Bradi1g52340, Bradi1g73240,
Bradi4g21098, Bradi1g36800, Bradi1g59641, Bradi1g23726, Bradi1g44010, Bradi2g46440, Bradi3g45820, Bradi4g03890, Bradi3g53240, Bradi3g06530, Bradi3g27933, Bradi4g33051, Bradi1g02475, Bradi5g07330, Bradi1g21480, Bradi5g13047, Bradi5g26680, Bradi3g11577, Bradi2g14960, Bradi1g23861, Bradi5g18390, Bradi4g10090, Bradi1g23171, Bradi1g06887, Bradi3g47995,
Bradi4g24930, Bradi4g42132, Bradi4g38970, Bradi3g05910, Bradi3g08881, Bradi1g25230, Bradi3g40400, Bradi2g20543, Bradi3g33850, Bradi3g09150, Bradi3g27050, Bradi3g14783, Bradi5g23166, Bradi3g00500, Bradi4g25590, Bradi4g21756, Bradi3g02790, Bradi1g29583, Bradi3g10760, Bradi3g38350, Bradi1g75070, Bradi2g14705, Bradi3g05210, Bradi1g01656, Bradi1g53410,
Bradi2g31973, Bradi1g05550, Bradi3g53210, Bradi1g76260, Bradi2g21155, Bradi5g06504, Bradi4g26625, Bradi5g17600, Bradi4g03827, Bradi4g10684, Bradi1g17910, Bradi4g32776, Bradi1g55063, Bradi2g13840, Bradi5g21540, Bradi1g66100, Bradi4g39927, Bradi4g42915, Bradi1g11120, Bradi2g14320, Bradi2g05720, Bradi2g33011, Bradi2g00817, Bradi2g27350, Bradi2g35965,
Bradi4g28874, Bradi2g22250, Bradi1g73210, Bradi3g31541, Bradi1g48070, Bradi2g15590, Bradi1g15230, Bradi5g11846, Bradi3g31850, Bradi4g13750, Bradi4g06317, Bradi4g09019, Bradi5g14341, Bradi2g35820, Bradi2g04151, Bradi5g19311, Bradi1g63446, Bradi4g02776, Bradi2g28120, Bradi3g45420, Bradi5g02570, Bradi3g22650, Bradi1g06400, Bradi4g05530, Bradi2g56660,
Bradi2g54450, Bradi1g49740, Bradi1g09990, Bradi1g57290, Bradi4g41216, Bradi2g32792, Bradi2g32627, Bradi2g20040, Bradi3g41180, Bradi1g48721, Bradi3g05720, Bradi4g09247, Bradi5g05220, Bradi1g54760, Bradi5g21615, Bradi5g02405, Bradi4g15473, Bradi4g02710, Bradi2g52700, Bradi1g57292, Bradi2g22215, Bradi3g40715, Bradi1g62840, Bradi3g59147, Bradi2g51300,
Bradi4g36085, Bradi1g54800, Bradi3g41732, Bradi4g40067, Bradi3g34557, Bradi4g41820, Bradi1g29823, Bradi4g22018, Bradi4g08887, Bradi1g22060, Bradi4g35204, Bradi4g35960, Bradi3g10773, Bradi3g11823, Bradi2g10010, Bradi5g00600, Bradi3g46370, Bradi1g35540, Bradi1g59970, Bradi2g01910, Bradi1g19080, Bradi4g09860, Bradi1g37702, Bradi4g30920, Bradi1g55300,
Bradi2g09360, Bradi1g22590, Bradi1g19182, Bradi1g48681, Bradi4g35860, Bradi3g25597, Bradi2g56730, Bradi1g29441, Bradi3g03030, Bradi4g41288, Bradi3g10220, Bradi1g60531, Bradi1g32287, Bradi1g11710, Bradi3g06020, Bradi4g02192, Bradi3g33745, Bradi2g19600, Bradi3g15837, Bradi4g40460, Bradi4g30140, Bradi4g40810, Bradi3g07286, Bradi3g02606, Bradi4g21510,
Bradi1g16810, Bradi1g63940, Bradi3g55580, Bradi3g04960, Bradi3g59627, Bradi3g43450, Bradi4g42580, Bradi2g04723, Bradi2g47400, Bradi3g46500, Bradi2g33280, Bradi2g02522, Bradi3g18850, Bradi3g41520, Bradi5g22083, Bradi4g23423, Bradi4g35800, Bradi3g30187, Bradi1g16660, Bradi5g10773, Bradi1g78570, Bradi4g12639, Bradi5g07670, Bradi3g58865, Bradi4g29283,
Bradi2g08510, Bradi1g26386, Bradi3g52800, Bradi3g06665, Bradi5g14830, Bradi5g13870, Bradi4g26233, Bradi4g04725, Bradi1g03820, Bradi4g06180, Bradi2g36506, Bradi1g31066, Bradi1g35210, Bradi4g27960, Bradi2g09195, Bradi3g42180, Bradi1g14553, Bradi3g38010, Bradi3g57220, Bradi3g23295, Bradi2g03374, Bradi4g02810, Bradi1g59710, Bradi1g10710, Bradi4g43117,
Bradi4g11820, Bradi1g54123, Bradi3g37900, Bradi1g04060, Bradi3g41030, Bradi4g38490, Bradi3g06180, Bradi2g08652, Bradi2g00310, Bradi2g21130, Bradi4g10936, Bradi3g27260, Bradi3g42990, Bradi4g32870, Bradi4g39490, Bradi3g49136, Bradi1g47000, Bradi2g04860, Bradi1g21710, Bradi4g09016, Bradi4g30771, Bradi1g46543, Bradi2g24120, Bradi1g26980, Bradi5g26751,
Bradi4g40970, Bradi5g17100, Bradi1g02460, Bradi1g42420, Bradi3g11250, Bradi1g75850, Bradi3g44760, Bradi3g14790, Bradi1g21070, Bradi3g13770, Bradi1g57137, Bradi4g03296, Bradi2g44160, Bradi3g36750, Bradi5g18460, Bradi1g50870, Bradi3g58172, Bradi3g18960, Bradi4g20127, Bradi4g06137, Bradi3g44150, Bradi3g57311, Bradi3g31920, Bradi1g24490, Bradi4g00485,
Bradi1g41990, Bradi3g09592, Bradi3g12990, Bradi2g11610, Bradi1g31615, Bradi1g43090, Bradi4g25933, Bradi3g59200, Bradi1g63175, Bradi4g18210, Bradi2g02440, Bradi3g29350, Bradi5g07891, Bradi1g33680, Bradi5g21380, Bradi2g02780, Bradi2g19211, Bradi3g60750, Bradi2g12228, Bradi1g35105, Bradi4g00720, Bradi5g12675, Bradi4g13490, Bradi4g23268, Bradi3g05690,
Bradi2g03820, Bradi4g11300, Bradi1g04226, Bradi3g34950, Bradi2g12572, Bradi1g38670, Bradi3g21450, Bradi3g26846, Bradi4g26870, Bradi5g18150, Bradi1g17098, Bradi2g41660, Bradi3g05950, Bradi4g20731, Bradi1g49204, Bradi3g22495, Bradi3g04026, Bradi3g07237, Bradi1g69810, Bradi3g17756, Bradi1g38115, Bradi1g21097, Bradi5g08180, Bradi3g13533, Bradi1g55710
